# O-Antigen nucleotide sugar biosynthesis - Gracilibacillus caseinilyticus
KEGG pathway gcs00541
Organism: Gracilibacillus caseinilyticus (Prokaryotes > Bacteria > Bacilli > Gracilibacillus)
Derived from the reference map by orthology, which does not show that the pathway is active here.
Class: Metabolism > Glycan biosynthesis and metabolism

UDP-ManNAcA biosynthesis, UDP-GlcNAc => UDP-ManNAcA (module M01014, complete in this genome):
1) UDP-N-acetyl-alpha-D-glucosamine <=> UDP-N-acetyl-D-mannosamine (R00420, EC 5.1.3.14). Catalysed by UDP-N-acetylglucosamine 2-epimerase (non-hydrolysing): wecB (MUN88_00125), wecB (MUN88_10900).
2) UDP-N-acetyl-D-mannosamine => UDP-N-acetyl-D-mannosaminouronate. UDP-N-acetyl-D-mannosamine + 2 NAD+ + H2O <=> UDP-N-acetyl-D-mannosaminouronate + 2 NADH + 2 H+ (R03317, EC 1.1.1.336). Catalysed by UDP-N-acetyl-D-mannosaminuronic acid dehydrogenase: MUN88_09600.

dTDP-L-Rha biosynthesis, Glc-1P => dTDP-L-Rha (module M00793, partly present):
1) D-Glucose 1-phosphate => dTDP-glucose. dTTP + D-Glucose 1-phosphate <=> Diphosphate + dTDP-glucose (R02328, EC 2.7.7.24). Catalysed by glucose-1-phosphate thymidylyltransferase: rfbA (MUN88_06150), MUN88_09845, MUN88_10910.
2) dTDP-glucose => dTDP-4-oxo-6-deoxy-D-glucose. dTDP-glucose <=> dTDP-4-oxo-6-deoxy-D-glucose + H2O (R06513, EC 4.2.1.46). Catalysed by dTDP-glucose 4,6-dehydratase: rfbB (MUN88_06145).
3) dTDP-4-oxo-6-deoxy-D-glucose => dTDP-4-dehydro-beta-L-rhamnose. Reaction R06514. No gene is listed for this step.
4) dTDP-4-dehydro-beta-L-rhamnose => dTDP-L-rhamnose. dTDP-L-rhamnose + NADP+ <=> dTDP-4-dehydro-beta-L-rhamnose + NADPH + H+ (R02777, EC 1.1.1.133). Catalysed by dTDP-4-dehydrorhamnose reductase: MUN88_00135.

Further reactions:
UDP-N-acetyl-alpha-D-glucosamine => UDP-2-acetamido-2,6-dideoxy-beta-L-arabino-hexos-4-ulose. UDP-N-acetyl-alpha-D-glucosamine <=> UDP-2-acetamido-2,6-dideoxy-beta-L-arabino-hexos-4-ulose + H2O (R09697, EC 4.2.1.115). Catalysed by UDP-N-acetylglucosamine 4,6-dehydratase: MUN88_00130, pseB (MUN88_20040).
UDP-N-acetyl-alpha-D-glucosamine => UDP-2-acetamido-4-dehydro-2,6-dideoxyglucose. UDP-N-acetyl-alpha-D-glucosamine <=> UDP-2-acetamido-4-dehydro-2,6-dideoxyglucose + H2O (R10266, EC 4.2.1.135). Catalysed by UDP-N-acetylglucosamine 4,6-dehydratase: MUN88_09785.
UDP-glucose => UDP-glucuronate. UDP-glucose + H2O + 2 NAD+ <=> UDP-glucuronate + 2 NADH + 2 H+ (R00286, EC 1.1.1.22). Catalysed by UDPglucose 6-dehydrogenase: MUN88_09850, MUN88_10905.
2,4-Bis(acetamido)-2,4,6-trideoxy-beta-L-altropyranose => Pseudaminic acid. 2,4-Bis(acetamido)-2,4,6-trideoxy-beta-L-altropyranose + Phosphoenolpyruvate + H2O <=> Pseudaminic acid + Orthophosphate (R09841, EC 2.5.1.97). Catalysed by pseudaminic acid synthase: pseI (MUN88_20020).
D-glycero-beta-D-manno-Heptose 1,7-bisphosphate => D-glycero-beta-D-manno-Heptose 1-phosphate. D-glycero-beta-D-manno-Heptose 1,7-bisphosphate + H2O <=> D-glycero-beta-D-manno-Heptose 1-phosphate + Orthophosphate (R05647, EC 3.1.3.82). Catalysed by D-glycero-D-manno-heptose 1,7-bisphosphate phosphatase: MUN88_12210.
UDP-N-acetyl-alpha-D-glucosamine => UDP-N-acetyl-2-amino-2-deoxy-D-glucuronate. UDP-N-acetyl-alpha-D-glucosamine + 2 NAD+ + H2O <=> UDP-N-acetyl-2-amino-2-deoxy-D-glucuronate + 2 NADH + 2 H+ (R00421, EC 1.1.1.136). Catalysed by UDP-N-acetyl-D-glucosamine dehydrogenase: MUN88_03055.
D-glycero-alpha-D-manno-Heptose 1,7-bisphosphate => D-glycero-alpha-D-manno-Heptose 1-phosphate. D-glycero-alpha-D-manno-Heptose 1,7-bisphosphate + H2O <=> D-glycero-alpha-D-manno-Heptose 1-phosphate + Orthophosphate (R09771, EC 3.1.3.83). Catalysed by D-glycero-D-manno-heptose 1,7-bisphosphate phosphatase: MUN88_12210.
dTDP-4-oxo-6-deoxy-D-glucose => dTDP-4-amino-4,6-dideoxy-D-galactose. dTDP-4-amino-4,6-dideoxy-D-galactose + 2-Oxoglutarate <=> dTDP-4-oxo-6-deoxy-D-glucose + L-Glutamate (R04438, EC 2.6.1.59). Catalysed by dTDP-4-amino-4,6-dideoxygalactose transaminase: rffA (MUN88_06125).
D-Glucose 1-phosphate <=> UDP-glucose. UTP + D-Glucose 1-phosphate <=> Diphosphate + UDP-glucose (R00289, EC 2.7.7.9). Catalysed by UTP--glucose-1-phosphate uridylyltransferase: galU (MUN88_09780), galU (MUN88_09880), galU (MUN88_10895).
N-Acetyl-alpha-D-glucosamine 1-phosphate => UDP-N-acetyl-alpha-D-glucosamine. UTP + N-Acetyl-alpha-D-glucosamine 1-phosphate <=> Diphosphate + UDP-N-acetyl-alpha-D-glucosamine (R00416, EC 2.7.7.23). Catalysed by bifunctional UDP-N-acetylglucosamine pyrophosphorylase / glucosamine-1-phosphate N-acetyltransferase: MUN88_03045, glmU (MUN88_05400).

Modules complete in this genome:
UDP-ManNAcA biosynthesis, UDP-GlcNAc => UDP-ManNAcA (M01014)
